Ubiquinone biosynthesis in Candidatus Tokpelaia hoelldoblerii

Genome GCA_002005325.1 (Alphaproteobacteria); 4 of 9 orthologous groups present.

- UbiA, 4-hydroxybenzoate polyprenyltransferase (COG0382; EC 2.5.1.39): BHV28_16170 (AQS42295.1, 330 aa)
  an all-trans-polyprenyl diphosphate + 4-hydroxybenzoate = a 4-hydroxy-3-(all-trans-polyprenyl)benzoate + diphosphate
- UbiH, 2-polyprenyl-6-methoxyphenol hydroxylase (COG0654; EC 1.14.13.240): BHV28_08110 (AQS41510.1, 409 aa), BHV28_08140 (AQS41513.1, 416 aa), BHV28_14950 (AQS42176.1, 410 aa)
  a 2-(all-trans-polyprenyl)phenol + NADPH + O2 + H(+) = a 3-(all-trans-polyprenyl)benzene-1,2-diol + NADP(+) + H2O
- AarF, Probable protein kinase of UbiI (COG0661): BHV28_01020 (AQS40828.1, 526 aa)
- UbiG, 2-polyprenyl-6-hydroxyphenol methylase (COG2227; EC 2.1.1.222): BHV28_02840 (AQS41006.1, 248 aa)
  a 3-(all-trans-polyprenyl)benzene-1,2-diol + S-adenosyl-L-methionine = a 2-methoxy-6-(all-trans-polyprenyl)phenol + S-adenosyl-L-homocysteine + H(+)
Not found in this genome: UbiC (COG3161), UbiD (COG0043), UbiX (COG0163), COQ7 (COG2941), COQ4 (COG5031)
